Organism: Ketogulonicigenium robustum. Proteins placed by automatic annotation (unreviewed entries).

Member: lipid IVA 3-deoxy-D-manno-octulosonic acid transferase (EC 2.4.99.12). Genes: kdtA (BVG79_01441, A0A1W6P0I8), kdtA (BVG79_02404, A0A1W6P2S5)
  lipid IVA (E. coli) + CMP-3-deoxy-beta-D-manno-octulosonate = alpha-Kdo-(2->6)-lipid IVA (E. coli) + CMP + H(+) [RHEA:28066]

Pathway: LPS core biosynthesis (bacterial outer membrane biogenesis) in Ketogulonicigenium robustum.
